1588748.4 (emmamglass/ProbioticsAndWomensHealth): Valine, leucine and isoleucine degradation
Organism: Megasphaera hutchinsoni
12 reactions and 6 genes.
The model file names no subsystems; reactions are grouped by the subsystem or pathway that their identifiers have in BiGG, VMH, KEGG or MetaCyc, so a group may be only a fragment of its pathway.
The model names genes by KEGG entries, such as meg:DKB62_02315. These are probably homologs, not this organism's own genes.

1. (S)-Methylmalonate semialdehyde:NAD+ oxidoreductase, EC 1.2.1.3
   3-Oxo-2-methylpropanoate + H2O + NAD <-> Methylmalonate + NADH + 2 H+  (cytosol)
   Genes: meg:DKB62_02315

2. Methylmalonyl-Coa Epimerase, EC 5.1.99.1
   L-methylmalonyl-CoA <-> D-methylmalonyl-CoA  (cytosol)
   Genes: cno:NT01CX_2371

3. (S)-3-Hydroxyisobutyryl-CoA hydro-lyase, EC 4.2.1.17
   Methacrylyl-CoA + H2O <-> (S)-3-Hydroxyisobutyryl-CoA  (cytosol)
   Genes: dex:HWD60_13890

4. Unsaturated Acyl-Coa Hydratase, EC 4.2.1.17
   2-methyl-3-hydroxy-butyryl-CoA <-> Tiglyl-CoA + H2O  (cytosol)
   Genes: dex:HWD60_13890

5. Propionyl-Coa Carboxylase, EC 6.4.1.3
   ATP + Propionyl-CoA + H2CO3 -> ADP + Phosphate + H+ + D-methylmalonyl-CoA  (cytosol)
   Genes: ttk:TST_1366

6. Isovaleryl-Coa Dehydrogenase, EC 1.3.8.4, 1.3.99.10, 1.3.99.3
   Isovaleryl-CoA + FAD <-> FADH2 + Dimethylacryloyl-CoA  (cytosol)
   Genes: dgi:Desgi_4674

7. Enoyl-Coa Hydratase, 3-Hydroxyisovaleryl-Coa Forming, EC 4.2.1.17
   Dimethylacryloyl-CoA + H2O <-> 3-Hydroxyisovaleryl-CoA  (cytosol)
   Genes: dex:HWD60_13890

8. L-Isoleucine:2-oxoglutarate aminotransferase, EC 2.6.1.42
   2-Oxoglutarate + L-Isoleucine <-> L-Glutamate + 3MOP  (cytosol)

9. 3-methyl-2-oxobutanoate dehydrogenase, 3-Methyl-2-oxopentanoate transforming, EC 1.2.4.4
   3MOP + TPP + H+ <-> 2-Methyl-1-hydroxybutyl-TPP + CO2  (cytosol)
   Genes: sta:STHERM_c19760

10. 3-methyl-2-oxobutanoate dehydrogenase, 4-Methyl-2-oxopentanoate transforming, EC 1.2.4.4
   4MOP + TPP + H+ <-> 3-Methyl-1-hydroxybutyl-TPP + CO2  (cytosol)
   Genes: sta:STHERM_c19760

11. 3-methyl-2-oxobutanoate dehydrogenase, 2-Methyl-1-hydroxypropyl-ThPP transforming, EC 1.2.4.4
   2-Methyl-1-hydroxypropyl-TPP + Lipoamide <-> TPP + S-(2-Methylpropionyl)-dihydrolipoamide  (cytosol)
   Genes: sta:STHERM_c19760

12. 3-methyl-2-oxobutanoate dehydrogenase, EC 1.2.4.4
   TPP + H+ + 3-Methyl-2-oxobutanoate <-> CO2 + 2-Methyl-1-hydroxypropyl-TPP  (cytosol)
   Genes: sta:STHERM_c19760